Fatty acids biosynthesis in Olleya Bg11-27

Genome GCF_002831645.1 (Bacteroidota); 14 of 15 orthologous groups present.

- AccA, Acetyl-CoA carboxylase alpha subunit (COG0825; EC 6.4.1.2): CW732_RS09640 (WP_101018035.1, 317 aa)
  hydrogencarbonate + acetyl-CoA + ATP = malonyl-CoA + ADP + phosphate + H(+)
- AccB, Biotin carboxyl carrier protein (COG0511): CW732_RS02655 (WP_101015709.1, 159 aa)
- AccD, Acetyl-CoA carboxylase beta subunit (COG0777; EC 6.4.1.2): CW732_RS06095 (WP_101016852.1, 285 aa)
  hydrogencarbonate + acetyl-CoA + ATP = malonyl-CoA + ADP + phosphate + H(+)
- FabD, Malonyl CoA-acyl carrier protein transacylase (COG0331; EC 2.3.1.39): CW732_RS00270 (WP_101015276.1, 299 aa)
  holo-[ACP] + malonyl-CoA = malonyl-[ACP] + CoA
- FabH, 3-oxoacyl-[acyl-carrier-protein] synthase III (COG0332; EC 2.3.1.41;EC 2.3.1.180): CW732_RS02660 (WP_101015710.1, 331 aa), CW732_RS07285 (WP_101017320.1, 352 aa), CW732_RS08505 (WP_101017826.1, 336 aa)
  a fatty acyl-[ACP] + malonyl-[ACP] + H(+) = a 3-oxoacyl-[ACP] + holo-[ACP] + CO2; malonyl-[ACP] + acetyl-CoA + H(+) = 3-oxobutanoyl-[ACP] + CO2 + CoA
- FabG, 3-oxoacyl-[acyl-carrier-protein] reductase (COG1028; EC 1.1.1.100): CW732_RS00315 (WP_101015284.1, 254 aa), CW732_RS02590 (WP_101015697.1, 265 aa), CW732_RS04265 (WP_101016175.1, 251 aa), CW732_RS05835 (WP_101016760.1, 256 aa), CW732_RS06475 (WP_101017012.1, 244 aa), CW732_RS07050 (WP_101017222.1, 260 aa), CW732_RS09410 (WP_101017995.1, 248 aa), CW732_RS10095 (WP_101018103.1, 227 aa), CW732_RS12920 (WP_101018628.1, 511 aa), CW732_RS13470 (WP_101018724.1, 248 aa)
  a (3R)-hydroxyacyl-[ACP] + NADP(+) = a 3-oxoacyl-[ACP] + NADPH + H(+)
- FabA, 3-hydroxymyristoyl/3-hydroxydecanoyl-[acyl carrier protein] dehydratase (COG0764; EC 4.2.1.59): CW732_RS02585 (WP_101020830.1, 146 aa), CW732_RS13505 (WP_101018730.1, 468 aa)
  a (3R)-hydroxyacyl-[ACP] = a (2E)-enoyl-[ACP] + H2O
- FabI, Enoyl-[acyl-carrier-protein] reductase (COG0623; EC 1.3.1.9): CW732_RS10415 (WP_101018159.1, 274 aa)
  a 2,3-saturated acyl-[ACP] + NAD(+) = a (2E)-enoyl-[ACP] + NADH + H(+)
- FabB, 3-oxoacyl-[acyl-carrier-protein] synthase (COG0304; EC 2.3.1.41): CW732_RS02265 (WP_101015640.1, 416 aa), CW732_RS02580 (WP_101015696.1, 423 aa)
  a fatty acyl-[ACP] + malonyl-[ACP] + H(+) = a 3-oxoacyl-[ACP] + holo-[ACP] + CO2
- PaaJ, Acetyl-CoA acetyltransferase (COG0183; EC 2.3.1.9): CW732_RS11850 (WP_101018426.1, 392 aa), CW732_RS16590 (WP_101019663.1, 396 aa)
  2 acetyl-CoA = acetoacetyl-CoA + CoA
- FadB, 3-hydroxyacyl-CoA dehydrogenase (COG1250; EC 1.1.1.35): CW732_RS06820 (WP_101017142.1, 298 aa), CW732_RS10485 (WP_101018173.1, 295 aa), CW732_RS16585 (WP_101019660.1, 802 aa)
  a (3S)-3-hydroxyacyl-CoA + NAD(+) = a 3-oxoacyl-CoA + NADH + H(+)
- CaiD, Enoyl-CoA hydratase/carnithine racemase (COG1024; EC 4.2.1.17;EC 4.2.1.149): CW732_RS03700 (WP_101015959.1, 260 aa), CW732_RS06990 (WP_101017204.1, 250 aa), CW732_RS13005 (WP_101018644.1, 281 aa), CW732_RS16585 (WP_101019660.1, 802 aa)
  (1) a 4-saturated-(3S)-3-hydroxyacyl-CoA = a (3E)-enoyl-CoA + H2O. (2) a (3S)-3-hydroxyacyl-CoA = a (2E)-enoyl-CoA + H2O; (R)-carnitinyl-CoA = crotonobetainyl-CoA + H2O
- CaiA, Acyl-CoA dehydrogenase (COG1960; EC 1.3.99.-): CW732_RS01370 (WP_101015475.1, 392 aa), CW732_RS07590 (WP_101017436.1, 389 aa), CW732_RS16595 (WP_101019664.1, 602 aa), CW732_RS19285 (WP_101020766.1, 380 aa)
- AcpP, Acyl carrier protein (COG0236): CW732_RS02270 (WP_013869581.1, 77 aa)
Not found in this genome: AccC (COG0439)
